Pathway: Folate biosynthesis - Candidatus Schneideria nysicola
KEGG pathway sny00790
Organism: Candidatus Schneideria nysicola (Prokaryotes > Bacteria > Enterobacteria > Schneideria)
Projected from a reference pathway through KEGG orthologs, so not all of it need apply to this organism.
Class: Metabolism > Metabolism of cofactors and vitamins

Tetrahydrofolate biosynthesis, GTP => THF (module M00126, partly present):
(1) GTP => Formamidopyrimidine nucleoside triphosphate. GTP + H2O <=> Formamidopyrimidine nucleoside triphosphate (R00428, EC 3.5.4.16). Catalysed by GTP cyclohydrolase IA: folE (KEC38_00255).
(2) Formamidopyrimidine nucleoside triphosphate => 2,5-Diaminopyrimidine nucleoside triphosphate. Formamidopyrimidine nucleoside triphosphate + H2O <=> 2,5-Diaminopyrimidine nucleoside triphosphate + Formate (R05046, EC 3.5.4.16). Catalysed by GTP cyclohydrolase IA: folE.
(3) 2,5-Diaminopyrimidine nucleoside triphosphate <=> 2,5-Diamino-6-(5'-triphosphoryl-3',4'-trihydroxy-2'-oxopentyl)-amino-4-oxopyrimidine (R05048, EC 3.5.4.16). Catalysed by GTP cyclohydrolase IA: folE.
(4) 2,5-Diamino-6-(5'-triphosphoryl-3',4'-trihydroxy-2'-oxopentyl)-amino-4-oxopyrimidine => 7,8-Dihydroneopterin 3'-triphosphate. 7,8-Dihydroneopterin 3'-triphosphate + H2O <=> 2,5-Diamino-6-(5'-triphosphoryl-3',4'-trihydroxy-2'-oxopentyl)-amino-4-oxopyrimidine (R04639, EC 3.5.4.16). Catalysed by GTP cyclohydrolase IA: folE.
(5) 7,8-Dihydroneopterin 3'-triphosphate => Dihydroneopterin phosphate. Reaction R04638. No gene is listed for this step.
(6) Dihydroneopterin phosphate => 7,8-Dihydroneopterin. Reaction R04621. No gene is listed for this step.
(7) 7,8-Dihydroneopterin => 6-(Hydroxymethyl)-7,8-dihydropterin. 7,8-Dihydroneopterin <=> Glycolaldehyde + 6-(Hydroxymethyl)-7,8-dihydropterin (R03504, EC 4.1.2.25). Catalysed by 7,8-dihydroneopterin aldolase/epimerase/oxygenase: KEC38_00615.
(8) 6-(Hydroxymethyl)-7,8-dihydropterin => 6-Hydroxymethyl-7,8-dihydropterin diphosphate. ATP + 6-(Hydroxymethyl)-7,8-dihydropterin <=> AMP + 6-Hydroxymethyl-7,8-dihydropterin diphosphate (R03503, EC 2.7.6.3). Catalysed by 2-amino-4-hydroxy-6-hydroxymethyldihydropteridine diphosphokinase: folK (KEC38_00880).
(9) From the product of step 7: 6-(Hydroxymethyl)-7,8-dihydropterin => Dihydropteroate. 6-(Hydroxymethyl)-7,8-dihydropterin + 4-Aminobenzoate <=> Dihydropteroate + H2O (R03066, EC 2.5.1.15). Catalysed by dihydropteroate synthase: folP (KEC38_02310).
(10) From the product of step 8: 6-Hydroxymethyl-7,8-dihydropterin diphosphate => Dihydropteroate. 6-Hydroxymethyl-7,8-dihydropterin diphosphate + 4-Aminobenzoate <=> Diphosphate + Dihydropteroate (R03067, EC 2.5.1.15). Catalysed by dihydropteroate synthase: folP.
(11) Dihydropteroate => Dihydrofolate. ATP + Dihydropteroate + L-Glutamate <=> ADP + Orthophosphate + Dihydrofolate (R02237, EC 6.3.2.12, 6.3.2.17). Catalysed by dihydrofolate synthase / folylpolyglutamate synthase: folC (KEC38_00405).
(12) Dihydrofolate <=> Tetrahydrofolate. Tetrahydrofolate + NAD+ <=> Dihydrofolate + NADH + H+ (R00936, EC 1.5.1.3). Catalysed by dihydrofolate reductase: folA (KEC38_00265). Alternatively: Tetrahydrofolate + NADP+ <=> Dihydrofolate + NADPH + H+ (R00939, EC 1.5.1.3). Catalysed by dihydrofolate reductase: folA.

Further reactions:
  GTP => 2,5-Diamino-6-(5-phospho-D-ribosylamino)pyrimidin-4(3H)-one. GTP + 4 H2O <=> Formate + 2,5-Diamino-6-(5-phospho-D-ribosylamino)pyrimidin-4(3H)-one + 2 Orthophosphate (R00425, EC 3.5.4.25). Catalysed by GTP cyclohydrolase II: ribA (KEC38_01555).
  7,8-Dihydroneopterin => 7,8-Dihydroxanthopterin. 7,8-Dihydroneopterin + Oxygen <=> 7,8-Dihydroxanthopterin + Formate + Glycolaldehyde (R11037, EC 1.13.11.81). Catalysed by 7,8-dihydroneopterin aldolase/epimerase/oxygenase: KEC38_00615.
  7,8-Dihydroneopterin <=> 7,8-Dihydromonapterin (R11073, EC 5.1.99.8). Catalysed by 7,8-dihydroneopterin aldolase/epimerase/oxygenase: KEC38_00615.
  Dihydrofolate <=> Folate. Dihydrofolate + NAD+ <=> Folate + NADH + H+ (R02235, EC 1.5.1.3). Catalysed by dihydrofolate reductase: folA.
  Folate => Tetrahydrofolate. Tetrahydrofolate + 2 NAD+ <=> Folate + 2 NADH + 2 H+ (R00937, EC 1.5.1.3). Catalysed by dihydrofolate reductase: folA.
  Tetrahydrofolate <=> THF-L-glutamate. ATP + Tetrahydrofolate + L-Glutamate <=> ADP + Orthophosphate + THF-L-glutamate (R00942, EC 6.3.2.17). Catalysed by dihydrofolate synthase / folylpolyglutamate synthase: folC.
  Folate => Tetrahydrofolate. Tetrahydrofolate + 2 NADP+ <=> Folate + 2 NADPH + 2 H+ (R00940, EC 1.5.1.3). Catalysed by dihydrofolate reductase: folA.
  Dihydrofolate <=> Folate. Dihydrofolate + NADP+ <=> Folate + NADPH + H+ (R02236, EC 1.5.1.3). Catalysed by dihydrofolate reductase: folA.
  7,8-Dihydrobiopterin => Tetrahydrobiopterin. Tetrahydrobiopterin + NADP+ <=> 7,8-Dihydrobiopterin + NADPH + H+ (R11765, EC 1.5.1.3). Catalysed by dihydrofolate reductase: folA.
  THF-polyglutamate <=> THF-polyglutamate. ATP + THF-polyglutamate(n) + L-Glutamate <=> ADP + Orthophosphate + THF-polyglutamate(n+1) (R04241, EC 6.3.2.17). Catalysed by dihydrofolate synthase / folylpolyglutamate synthase: folC.
